Cell Envelope Biosynthesis in Jiangella muralis DSM 45357
Subsystem of EMBL GEMs Jiangella muralis DSM 45357, a genome-scale metabolic model of Jiangella muralis DSM 45357. It holds 82 reactions and 52 genes.
The model file names no subsystems; reactions are grouped by the subsystem or pathway that their identifiers have in BiGG, VMH, KEGG or MetaCyc, so a group may be only a fragment of its pathway.

- Acetoacetyl-ACP + H+ + NADPH <=> (3R)-3-Hydroxyacyl-[acyl-carrier protein] + NADP+ in the cytosol. 3-oxoacyl-[acyl-carrier-protein] reductase (n-C4:0) (EC 1.1.1.100), encoded by WP_053202468.1 or WP_053203403.1 or WP_053204669.1 or WP_053204921.1 or WP_053206590.1 or WP_053206810.1 or WP_053207709.1.
- (3R)-3-Hydroxyacyl-[acyl-carrier protein] => But-2-enoyl-[acyl-carrier protein] + H2O in the cytosol. 3-hydroxyacyl-[acyl-carrier-protein] dehydratase (n-C4:0) (EC 4.2.1.58), no gene assigned.
- But-2-enoyl-[acyl-carrier protein] + H+ + NADH => Butyryl-ACP (n-C4:0ACP) + NAD+ in the cytosol. Enoyl-[acyl-carrier-protein] reductase (NADH) (n-C4:0) (EC 2.3.1.-), no gene assigned.
- Butyryl-ACP (n-C4:0ACP) + H+ + Malonyl-[acyl-carrier protein] => 3-Oxohexanoyl-[acyl-carrier protein] + Acyl carrier protein + CO2 in the cytosol. 3-oxoacyl-[acyl-carrier-protein] synthase (n-C6:0) (EC 2.3.1.86), encoded by WP_053203236.1.
- 3-Oxohexanoyl-[acyl-carrier protein] + H+ + NADPH <=> (R)-3-Hydroxyhexanoyl-[acyl-carrier protein] + NADP+ in the cytosol. 3-oxoacyl-[acyl-carrier-protein] reductase (n-C6:0) (EC 2.3.1.86), encoded by WP_053202468.1 or WP_053203403.1 or WP_053204669.1 or WP_053204921.1 or WP_053206590.1 or WP_053206810.1 or WP_053207709.1.
- Acyl carrier protein + ATP + Tetradecanoate (n-C14:0) => AMP + Myristoyl-ACP (n-C14:0ACP) + Diphosphate in the cytosol. Acyl-[acyl-carrier-protein] synthetase (n-C14:0) (EC 6.2.1.20), no gene assigned.
- H+ + Malonyl-[acyl-carrier protein] + Myristoyl-ACP (n-C14:0ACP) => 3-Oxohexadecanoyl-[acyl-carrier protein] + Acyl carrier protein + CO2 in the cytosol. 3-oxoacyl-[acyl-carrier-protein] synthase (n-C16:0) (EC 2.3.1.86), encoded by WP_053203236.1.
- 3-Oxohexadecanoyl-[acyl-carrier protein] + H+ + NADPH <=> R-3-hydroxypalmitoyl-[acyl-carrier protein] + NADP+ in the cytosol. 3-oxoacyl-[acyl-carrier-protein] reductase (n-C16:0) (EC 2.3.1.86), encoded by WP_053202468.1 or WP_053203403.1 or WP_053204669.1 or WP_053204921.1 or WP_053206590.1 or WP_053206810.1 or WP_053207709.1.
- R-3-hydroxypalmitoyl-[acyl-carrier protein] => H2O + Trans-Hexadec-2-enoyl-[acyl-carrier protein] in the cytosol. 3-hydroxyacyl-[acyl-carrier-protein] dehydratase (n-C16:0) (EC 4.2.1.59), no gene assigned.
- H+ + NADH + Trans-Hexadec-2-enoyl-[acyl-carrier protein] => NAD+ + Palmitoyl-ACP (n-C16:0ACP) in the cytosol. Enoyl-[acyl-carrier-protein] reductase (NADH) (n-C16:0) (EC 1.3.1.9), no gene assigned.
- H+ + Malonyl-[acyl-carrier protein] + Palmitoyl-ACP (n-C16:0ACP) => 3-Oxooctadecanoyl-[acyl-carrier protein] + Acyl carrier protein + CO2 in the cytosol. 3-oxoacyl-[acyl-carrier-protein] synthase (n-C18:0) (EC 2.3.1.41), encoded by WP_053203236.1.
- 3-Oxooctadecanoyl-[acyl-carrier protein] + H+ + NADPH <=> (R)-3-Hydroxyoctadecanoyl-[acyl-carrier protein] + NADP+ in the cytosol. 3-oxoacyl-[acyl-carrier-protein] reductase (n-C18:0) (EC 1.1.1.100), encoded by WP_053202468.1 or WP_053203403.1 or WP_053204669.1 or WP_053204921.1 or WP_053206590.1 or WP_053206810.1 or WP_053207709.1.
- (R)-3-Hydroxyoctadecanoyl-[acyl-carrier protein] => H2O + Trans-octadec-2-enoyl-[acyl-carrier protein] in the cytosol. 3-hydroxyacyl-[acyl-carrier-protein] dehydratase (n-C18:0) (EC 4.2.1.61), no gene assigned.
- H+ + NADH + Trans-octadec-2-enoyl-[acyl-carrier protein] => NAD+ + Octadecanoyl-ACP (n-C18:0ACP) in the cytosol. Enoyl-[acyl-carrier-protein] reductase (NADH) (n-C18:0) (EC 1.3.1.9), no gene assigned.
- Acyl carrier protein + ATP + Dodecanoate (n-C12:0) => AMP + Dodecanoyl-ACP (n-C12:0ACP) + Diphosphate in the cytosol. Acyl-[acyl-carrier-protein] synthetase  (n-C12:0) (EC 6.2.1.), no gene assigned.
- Dodecanoyl-ACP (n-C12:0ACP) + H+ + Malonyl-[acyl-carrier protein] => 3-Oxotetradecanoyl-[acyl-carrier protein] + Acyl carrier protein + CO2 in the cytosol. 3-oxoacyl-[acyl-carrier-protein] synthase (n-C14:0) (EC 2.3.1.86), encoded by WP_053203236.1.
- 3-Oxotetradecanoyl-[acyl-carrier protein] + H+ + NADPH <=> (R)-3-Hydroxytetradecanoyl-[acyl-carrier protein] + NADP+ in the cytosol. 3-oxoacyl-[acyl-carrier-protein] reductase (n-C14:0) (EC 2.3.1.86), encoded by WP_053202468.1 or WP_053203403.1 or WP_053204669.1 or WP_053204921.1 or WP_053206590.1 or WP_053206810.1 or WP_053207709.1.
- Acyl carrier protein + ATP + Decanoate (n-C10:0) => AMP + Decanoyl-ACP (n-C10:0ACP) + Diphosphate in the cytosol. Acyl-[acyl-carrier-protein] synthetase  (n-C10:0) (EC 6.2.1.20), no gene assigned.
- Decanoyl-ACP (n-C10:0ACP) + H+ + Malonyl-[acyl-carrier protein] => 3-Oxododecanoyl-[acyl-carrier protein] + Acyl carrier protein + CO2 in the cytosol. 3-oxoacyl-[acyl-carrier-protein] synthase (n-C12:0) (EC 2.3.1.86), encoded by WP_053203236.1.
- 3-Oxododecanoyl-[acyl-carrier protein] + H+ + NADPH <=> (R)-3-Hydroxydodecanoyl-[acyl-carrier protein] + NADP+ in the cytosol. 3-oxoacyl-[acyl-carrier-protein] reductase (n-C12:0) (EC 2.3.1.86), encoded by WP_053202468.1 or WP_053203403.1 or WP_053204669.1 or WP_053204921.1 or WP_053206590.1 or WP_053206810.1 or WP_053207709.1.
- Acyl carrier protein + ATP + Octanoate (n-C8:0) => AMP + Octanoyl-ACP (n-C8:0ACP) + Diphosphate in the cytosol. Acyl-[acyl-carrier-protein] synthetase  (n-C8:0) (EC 6.2.1.), no gene assigned.
- H+ + Malonyl-[acyl-carrier protein] + Octanoyl-ACP (n-C8:0ACP) => 3-Oxodecanoyl-[acyl-carrier protein] + Acyl carrier protein + CO2 in the cytosol. 3-oxoacyl-[acyl-carrier-protein] synthase (n-C10:0) (EC 2.3.1.86), encoded by WP_053203236.1.
- 3-Oxodecanoyl-[acyl-carrier protein] + H+ + NADPH <=> (R)-3-Hydroxydecanoyl-[acyl-carrier protein] + NADP+ in the cytosol. 3-oxoacyl-[acyl-carrier-protein] reductase (n-C10:0) (EC 2.3.1.86), encoded by WP_053202468.1 or WP_053203403.1 or WP_053204669.1 or WP_053204921.1 or WP_053206590.1 or WP_053206810.1 or WP_053207709.1.
- 2 D-Alanine + ATP <=> ADP + D-Alanyl-D-alanine + H+ + Phosphate in the cytosol. D-alanine-D-alanine ligase (reversible) (EC 6.3.2.4), encoded by WP_053203715.1 or WP_053204284.1 or WP_053205423.1.
- D-Alanyl-D-alanine + ATP + UDP-N-acetylmuramoyl-L-alanyl-D-gamma-glutamyl-meso-2,6-diaminopimelate => ADP + H+ + Phosphate + UDP-N-acetylmuramoyl-L-alanyl-D-glutamyl-meso-2,6-diaminopimeloyl-D-alanyl-D-alanine in the cytosol. UDP-N-acetylmuramoyl-L-alanyl-D-glutamyl-meso-2,6-diaminopimeloyl-D-alanyl-D-alanine synthetase (EC 6.3.2.10), encoded by WP_053203078.1.
- Undecaprenyl phosphate + UDP-N-acetylmuramoyl-L-alanyl-D-glutamyl-meso-2,6-diaminopimeloyl-D-alanyl-D-alanine => Undecaprenyl-diphospho-N-acetylmuramoyl-L-alanyl-D-glutamyl-meso-2,6-diaminopimeloyl-D-alanyl-D-alanine + UMP in the cytosol. Phospho-N-acetylmuramoyl-pentapeptide-transferase (meso-2,6-diaminopimelate) (EC 2.7.8.13), encoded by WP_053203077.1.
- UDP-N-acetyl-D-glucosamine + Undecaprenyl-diphospho-N-acetylmuramoyl-L-alanyl-D-glutamyl-meso-2,6-diaminopimeloyl-D-alanyl-D-alanine => H+ + Undecaprenyl-diphospho-N-acetylmuramoyl-(N-acetylglucosamine)-L-ala-D-glu-meso-2,6-diaminopimeloyl-D-ala-D-ala + UDP in the cytosol. UDP-N-acetylglucosamine-N-acetylmuramyl-(pentapeptide)pyrophosphoryl-undecaprenol N-acetylglucosamine transferase (EC 2.4.1.227), encoded by WP_083459312.1.
- Undecaprenyl-diphospho-N-acetylmuramoyl-(N-acetylglucosamine)-L-ala-D-glu-meso-2,6-diaminopimeloyl-D-ala-D-ala [cytosol] <=> Undecaprenyl-diphospho-N-acetylmuramoyl-(N-acetylglucosamine)-L-ala-D-glu-meso-2,6-diaminopimeloyl-D-ala-D-ala [extracellular space]. PBP substrate translocator, encoded by WP_053202853.1.
- Two linked disacharide pentapeptide murein units (uncrosslinked, middle of chain) + Undecaprenyl-diphospho-N-acetylmuramoyl-(N-acetylglucosamine)-L-ala-D-glu-meso-2,6-diaminopimeloyl-D-ala-D-ala => H+ + Three linked disacharide pentapeptide murein units (uncrosslinked, middle of chain) + Undecaprenyl diphosphate in the extracellular space. Murein polymerizing transglycosylase 2 (three linked units), encoded by WP_083460158.1.
- Three linked disacharide pentapeptide murein units (uncrosslinked, middle of chain) => 2 D-Alanine + Three disacharide linked murein units (pentapeptide crosslinked tetrapeptide (A2pm->D-ala) tetrapeptide corsslinked tetrapeptide (A2pm->D-ala)) (middle of chain) in the extracellular space. Murein crosslinking transpeptidase 1A:(A2pm->D-ala) (periplasm), encoded by WP_083460158.1.
- 2 Undecaprenyl-diphospho-N-acetylmuramoyl-(N-acetylglucosamine)-L-ala-D-glu-meso-2,6-diaminopimeloyl-D-ala-D-ala => 2 H+ + Two linked disacharide pentapeptide murein units (uncrosslinked, middle of chain) + 2 Undecaprenyl diphosphate in the extracellular space. Murein polymerizing transglycosylase, encoded by WP_083460158.1.
- Two linked disacharide pentapeptide murein units (uncrosslinked, middle of chain) => D-Alanine + Two disacharide linked murein units, pentapeptide crosslinked tetrapeptide (A2pm->D-ala) (middle of chain) in the extracellular space. Murein crosslinking transpeptidase 1A:(A2pm->D-ala) (periplasm), encoded by WP_083460158.1.
- Two linked disacharide pentapeptide murein units (uncrosslinked, middle of chain) => D-Alanyl-D-alanine + Two disacharide linked murein units, pentapeptide corsslinked tripeptide (A2pm->A2pm) (middle of chain) in the extracellular space. Murein crosslinking transpeptidase 1B:(A2pm->A2pm) (periplasm), encoded by WP_083460158.1.
- ATP [cytosol] + CoA [cytosol] + Decanoate (n-C10:0) [periplasm] + H+ [periplasm] => AMP [cytosol] + Decanoyl-CoA (n-C10:0CoA) [cytosol] + H+ [cytosol] + Diphosphate [cytosol]. Fatty-acid-CoA ligase (decanoate transport via vectoral Co-A coupling), encoded by WP_053204032.1 or WP_083459619.1.
- Decanoyl-CoA (n-C10:0CoA) + H2O => CoA + Decanoate (n-C10:0) + H+ in the cytosol. Fatty-acid-CoA thioesterase (decanoate) (EC 3.1.2.2), encoded by WP_053206093.1.
- ATP [cytosol] + CoA [cytosol] + Dodecanoate (n-C12:0) [periplasm] + H+ [periplasm] => AMP [cytosol] + Dodecanoyl-CoA (n-C12:0CoA) [cytosol] + H+ [cytosol] + Diphosphate [cytosol]. Fatty-acid-CoA ligase (dodecanoate transport via vectoral Co-A coupling), encoded by WP_053204032.1 or WP_083459619.1.
- Dodecanoyl-CoA (n-C12:0CoA) + H2O => CoA + Dodecanoate (n-C12:0) + H+ in the cytosol. Fatty-acid-CoA thioesterase (dodecanoate) (EC 3.1.2.2), encoded by WP_053206093.1.
- ATP [cytosol] + CoA [cytosol] + H+ [periplasm] + Tetradecanoate (n-C14:0) [periplasm] => AMP [cytosol] + H+ [cytosol] + Diphosphate [cytosol] + Tetradecanoyl-CoA (n-C14:0CoA) [cytosol]. Fatty-acid-CoA ligase (tetradecanoate transport via vectoral Co-A coupling), encoded by WP_053204032.1 or WP_083459619.1.
- H2O + Tetradecanoyl-CoA (n-C14:0CoA) => CoA + H+ + Tetradecanoate (n-C14:0) in the cytosol. Fatty-acid-CoA thioesterase (tetradecanoate) (EC 3.1.2.2), encoded by WP_053206093.1 or WP_053207924.1.
- ATP [cytosol] + CoA [cytosol] + H+ [periplasm] + Tetradecenoate (n-C14:1) [periplasm] => AMP [cytosol] + H+ [cytosol] + Diphosphate [cytosol] + Tetradecenoyl-CoA (n-C14:1CoA) [cytosol]. Fatty-acid-CoA ligase (tetradecenoate transport via vectoral Co-A coupling), encoded by WP_053204032.1 or WP_083459619.1.
- H2O + Tetradecenoyl-CoA (n-C14:1CoA) => CoA + H+ + Tetradecenoate (n-C14:1) in the cytosol. Fatty-acid-CoA thioesterase (tetradecenoate), encoded by WP_053206093.1.
- ATP [cytosol] + CoA [cytosol] + H+ [periplasm] + Hexadecanoate (n-C16:0) [periplasm] => AMP [cytosol] + H+ [cytosol] + Palmitoyl-CoA (n-C16:0CoA) [cytosol] + Diphosphate [cytosol]. Fatty-acid-CoA ligase (hexadecanoate transport via vectoral Co-A coupling), encoded by WP_053204032.1 or WP_083459619.1.
- H2O + Palmitoyl-CoA (n-C16:0CoA) => CoA + H+ + Hexadecanoate (n-C16:0) in the cytosol. Fatty-acid-CoA thioesterase (hexadecanoate) (EC 3.1.2.22), encoded by WP_053206093.1 or WP_053207924.1.
- ATP [cytosol] + CoA [cytosol] + H+ [periplasm] + Hexadecenoate (n-C16:1) [periplasm] => AMP [cytosol] + H+ [cytosol] + Hexadecenoyl-CoA (n-C16:1CoA) [cytosol] + Diphosphate [cytosol]. Fatty-acid-CoA ligase (hexadecenoate transport via vectoral Co-A coupling), encoded by WP_053204032.1 or WP_083459619.1.
- H2O + Hexadecenoyl-CoA (n-C16:1CoA) => CoA + H+ + Hexadecenoate (n-C16:1) in the cytosol. Fatty-acid-CoA thioesterase (hexadecenoate), encoded by WP_053206093.1 or WP_053207924.1.
- ATP [cytosol] + CoA [cytosol] + H+ [periplasm] + Octadecanoate (n-C18:0) [periplasm] => AMP [cytosol] + H+ [cytosol] + Diphosphate [cytosol] + Stearoyl-CoA (n-C18:0CoA) [cytosol]. Fatty-acid-CoA ligase (octadecanoate transport via vectoral Co-A coupling), encoded by WP_053204032.1 or WP_083459619.1.
- H2O + Stearoyl-CoA (n-C18:0CoA) => CoA + H+ + Octadecanoate (n-C18:0) in the cytosol. Fatty-acid-CoA thioesterase (octadecanoate) (EC 3.1.2.2), encoded by WP_053206093.1.
- ATP [cytosol] + CoA [cytosol] + H+ [periplasm] + Octadecenoate (n-C18:1) [periplasm] => AMP [cytosol] + H+ [cytosol] + Octadecenoyl-CoA (n-C18:1CoA) [cytosol] + Diphosphate [cytosol]. Fatty-acid-CoA ligase (octadecenoate transport via vectoral Co-A coupling), encoded by WP_053204032.1 or WP_083459619.1.
- H2O + Octadecenoyl-CoA (n-C18:1CoA) => CoA + H+ + Octadecenoate (n-C18:1) in the cytosol. Fatty-acid-CoA thioesterase (octadecenoate), encoded by WP_053206093.1.
- ATP [cytosol] + CoA [cytosol] + H+ [periplasm] + Hexanoate (n-C6:0) [periplasm] => AMP [cytosol] + H+ [cytosol] + Hexanoyl-CoA (n-C6:0CoA) [cytosol] + Diphosphate [cytosol]. Fatty-acid-CoA ligase (hexanoate transport via vectoral Co-A coupling), encoded by WP_053204032.1 or WP_083459619.1.
- H2O + Hexanoyl-CoA (n-C6:0CoA) => CoA + H+ + Hexanoate (n-C6:0) in the cytosol. Fatty-acid-CoA thioesterase (hexanoate), encoded by WP_053206093.1.
- ATP [cytosol] + CoA [cytosol] + H+ [periplasm] + Octanoate (n-C8:0) [periplasm] => AMP [cytosol] + H+ [cytosol] + Octanoyl-CoA (n-C8:0CoA) [cytosol] + Diphosphate [cytosol]. Fatty-acid-CoA ligase (octanoate transport via vectoral Co-A coupling), encoded by WP_053204032.1 or WP_083459619.1.
- H2O + Octanoyl-CoA (n-C8:0CoA) => CoA + H+ + Octanoate (n-C8:0) in the cytosol. Fatty-acid-CoA thioesterase (octanoate), encoded by WP_053206093.1.
- Acetyl-CoA + D-Glucosamine 1-phosphate => N-Acetyl-D-glucosamine 1-phosphate + CoA + H+ in the cytosol. Glucosamine-1-phosphate N-acetyltransferase (EC 2.3.1.157), encoded by WP_083460230.1.
- N-Acetyl-D-glucosamine 1-phosphate + H+ + UTP => Diphosphate + UDP-N-acetyl-D-glucosamine in the cytosol. UDP-N-acetylglucosamine diphosphorylase (EC 2.7.7.23), encoded by WP_083460230.1.
- Phosphoenolpyruvate + UDP-N-acetyl-D-glucosamine => Phosphate + UDP-N-acetyl-3-O-(1-carboxyvinyl)-D-glucosamine in the cytosol. UDP-N-acetylglucosamine 1-carboxyvinyltransferase (EC 2.5.1.7), encoded by WP_053203192.1 or WP_053203899.1.
- H+ + NADPH + UDP-N-acetyl-3-O-(1-carboxyvinyl)-D-glucosamine => NADP+ + UDP-N-acetylmuramate in the cytosol. UDP-N-acetylenolpyruvoylglucosamine reductase (EC 1.3.1.98), encoded by WP_053206266.1.
- L-Alanine + ATP + UDP-N-acetylmuramate => ADP + H+ + Phosphate + UDP-N-acetylmuramoyl-L-alanine in the cytosol. UDP-N-acetylmuramoyl-L-alanine synthetase (EC 6.3.2.8), encoded by WP_053203074.1.
- ATP + D-Glutamate + UDP-N-acetylmuramoyl-L-alanine => ADP + H+ + Phosphate + UDP-N-acetylmuramoyl-L-alanyl-D-glutamate in the cytosol. UDP-N-acetylmuramoyl-L-alanyl-D-glutamate synthetase (EC 6.3.2.9), encoded by WP_083459257.1.
- Meso-2,6-Diaminoheptanedioate + ATP + UDP-N-acetylmuramoyl-L-alanyl-D-glutamate => ADP + H+ + Phosphate + UDP-N-acetylmuramoyl-L-alanyl-D-gamma-glutamyl-meso-2,6-diaminopimelate in the cytosol. UDP-N-acetylmuramoyl-L-alanyl-D-glutamyl-meso-2,6-diaminopimelate synthetase (EC 6.3.2.13), encoded by WP_053203079.1.
- CTP + D-Glucose 1-phosphate + H+ <=> Diphosphate + CDP-glucose in the cytosol. Alpha-D-glucose cytidylyltransferase (EC 2.7.7.33), encoded by WP_053207294.1.
- CDP-glucose => H2O + CDP-4-dehydro-6-deoxy-D-glucose in the cytosol. CDP glucose 4 6 dehydratase (EC 4.2.1.45), no gene assigned.
- H+ + NADH + CDP-4-dehydro-6-deoxy-D-glucose => H2O + NAD+ + CDP-4-dehydro-3-6-dideoxy-D-glucose in the cytosol. CDP 4 dehydro 6 deoxyglucose reductase, no gene assigned.
- H+ + NADH + CDP-4-dehydro-3-6-dideoxy-D-glucose => NAD+ + CDP-abequose in the cytosol. CDP abequose synthase, no gene assigned.
- CDP-abequose + Undecaprenyl diphosphate galactose-rhamnose-mannose => CDP + H+ + Undecaprenyl diphosphate galactose-rhamnose-mannose-abequose in the cytosol. Abequosyl transferase, no gene assigned.
- Acetyl-CoA + Undecaprenyl diphosphate galactose-rhamnose-mannose-abequose => CoA + Undecaprenyl diphosphate galactose-rhamnose-mannose-abequose-acetyl in the cytosol. O-antigen Acetyl-Transferase, no gene assigned.
- DTTP + D-Glucose 1-phosphate + H+ => DTDPglucose + Diphosphate in the cytosol. Glucose-1-phosphate thymidylyltransferase (EC 2.7.7.24), encoded by WP_053207141.1 or WP_053207167.1 or WP_053207294.1.
- DTDPglucose => DTDP-4-dehydro-6-deoxy-D-glucose + H2O in the cytosol. DTDPglucose 4,6-dehydratase (EC 4.2.1.46), encoded by WP_053204774.1 or WP_053205894.1 or WP_053206183.1 or WP_053207142.1 or WP_053207166.1 or WP_083459905.1 or WP_083459911.1.
- DTDP-4-dehydro-6-deoxy-D-glucose => DTDP-4-dehydro-6-deoxy-L-mannose in the cytosol. DTDP-4-dehydrorhamnose 3,5-epimerase (EC 5.1.3.13), encoded by WP_053207168.1.
- DTDP-4-dehydro-6-deoxy-L-mannose + H+ + NADPH => DTDP-L-rhamnose + NADP+ in the cytosol. DTDP-4-dehydrorhamnose reductase (EC 1.1.1.133), encoded by WP_053205340.1 or WP_083460212.1.
- DTDP-L-rhamnose + Undecaprenyl diphosphate galactose => DTDP + H+ + Undecaprenyl diphosphate galactose-rhamnose in the cytosol. Rhamnosyl transferase, no gene assigned.
- GDP-D-mannose + Undecaprenyl diphosphate galactose-rhamnose => GDP + H+ + Undecaprenyl diphosphate galactose-rhamnose-mannose in the cytosol. Mannosyl transferase, no gene assigned.
- D-Glucose 1-phosphate + H+ + UTP => Diphosphate + UDPglucose in the cytosol. UTP-glucose-1-phosphate uridylyltransferase (irreversible) (EC 2.7.7.9), encoded by WP_053207586.1.
- H2O + 2 NAD+ + UDPglucose => 3 H+ + 2 NADH + UDP-D-glucuronate in the cytosol. UDPglucose 6-dehydrogenase (EC 1.1.1.22), encoded by WP_053207163.1 or WP_053207930.1.
- D-Fructose 6-phosphate + L-Glutamine => D-Glucosamine 6-phosphate + L-Glutamate in the cytosol. Glutamine-fructose-6-phosphate transaminase (EC 2.6.1.16), encoded by WP_053202794.1 or WP_053204662.1 or WP_053204924.1 or WP_053206366.1.
- D-Glucosamine 1-phosphate <=> D-Glucosamine 6-phosphate in the cytosol. Phosphoglucosamine mutase (EC 5.4.2.10), no gene assigned.
- D-Glutamate <=> L-Glutamate in the cytosol. Glutamate racemase (EC 5.1.1.3), encoded by WP_053205278.1.
- H2O + 1D-myo-Inositol 1-phosphate => Myo-Inositol + Phosphate in the cytosol. Myo-inositol 1-phosphatase (EC 3.1.3.25), encoded by WP_053207765.1 or WP_083459286.1.
- H2O + Undecaprenyl diphosphate => H+ + Phosphate + Undecaprenyl phosphate in the cytosol. Undecaprenyl-diphosphatase, encoded by WP_053202220.1.
- 2 H+ + Undecaprenyl phosphate + UDPgalactose => UMP + Undecaprenyl diphosphate galactose in the cytosol. Undecaprenol-phosphate galactosephosphotransferase, no gene assigned.
- GDP-D-mannose + H2O => GMP + 2 H+ + D-Mannose 1-phosphate in the cytosol. GDP-mannose phyrophosphatase (EC 3.6.1.21), no gene assigned.
- GDP + H+ + D-Mannose 1-phosphate => GDP-D-mannose + Phosphate in the cytosol. Mannose-1-phosphate guanylyltransferase (GDP) (EC 2.7.7.22), encoded by WP_083459903.1.